Novobiocin biosynthesis - Croceicoccus naphthovorans
KEGG pathway cna00401
Organism: Croceicoccus naphthovorans (Prokaryotes > Bacteria > Alphaproteobacteria > Croceicoccus)
The steps and any description are KEGG's general ones. This genome's genes are matched to them by orthology.
Only part of this genome's gene assignments is listed here.
Class: Metabolism > Biosynthesis of other secondary metabolites

[Reactions]
L-Tyrosine <=> 3-(4-Hydroxyphenyl)pyruvate. L-Tyrosine + 2-Oxoglutarate <=> 3-(4-Hydroxyphenyl)pyruvate + L-Glutamate (R00734, EC 2.6.1.1, 2.6.1.57, 2.6.1.9). Catalysed by aspartate aminotransferase: AB433_16760; histidinol-phosphate aminotransferase: AB433_14505; aromatic-amino-acid transaminase: AB433_00500.
Prephenate => 3-(4-Hydroxyphenyl)pyruvate. Prephenate + NAD+ <=> 3-(4-Hydroxyphenyl)pyruvate + CO2 + NADH + H+ (R01728, EC 1.3.1.12). Catalysed by cyclohexadieny/prephenate dehydrogenase: AB433_14500.
